Nonribosomal peptide structures - Psychroserpens sp. NJDZ02
KEGG pathway psyn01054
Organism: Psychroserpens sp. NJDZ02 (Prokaryotes > Bacteria > Bacteroidota > Psychroserpens)
The steps and any description are KEGG's general ones. This genome's genes are matched to them by orthology.
Class: Metabolism > Metabolism of terpenoids and polyketides

Genes
E9099_16320: aspartate/glutamate racemase family protein [K01779; EC 5.1.1.13]
E9099_14780: aspartate/glutamate racemase family protein [K01779; EC 5.1.1.13]
